One subsystem of SRR22360831_bin.6 (ParkinsonLab/Chicken_microbiome), a genome-scale metabolic model of Candidatus Gallimonas intestinigallinarum: 6 reactions and 3 genes.

reaction | equation | compartment | EC | gene rule | PMID
deamido-NAD+:ammonia ligase (AMP-forming) | ATP + NH3 + Deamido-NAD -> 2 H+ + NAD + AMP + PPi | cytosol | 6.3.5.1 | k141_64165_643_2607 | -
Deamido-NAD+:L-glutamine amido-ligase (AMP-forming) | H2O + ATP + Deamido-NAD + L-Glutamine -> 2 H+ + NAD + AMP + PPi + L-Glutamate | cytosol | 6.3.5.1 | k141_64165_643_2607 | -
L-Aspartic acid:oxygen oxidoreductase (deaminating) | H2O + O2 + L-Aspartate -> H2O2 + NH3 + Oxaloacetate | cytosol | 1.4.3.16 | k141_563_61_1335 | -
L-aspartate:oxygen oxidoreductase | O2 + L-Aspartate -> H2O2 + H+ + Iminoaspartate | cytosol | 1.4.3.16 | k141_563_61_1335 | -
Nicotinate-nucleotide:pyrophosphate phosphoribosyltransferase (carboxylating) | H+ + PRPP + Quinolinate -> CO2 + PPi + Nicotinate ribonucleotide | cytosol | 2.4.2.19 | k141_563_1373_2173 | -
L-aspartate : fumarate oxidoreductase (deaminating) | L-Aspartate + Fumarate -> H+ + Iminoaspartate + Succinate | cytosol | 1.4.3.16 | k141_563_61_1335 | -

Genes: k141_64165_643_2607, k141_563_61_1335, k141_563_1373_2173

Subsystem: NAD de novo biosynthesis I (from aspartate)